Pathway: Cyanoamino acid metabolism - Proteiniborus sp. MB09-C3
KEGG pathway prom00460
Organism: Proteiniborus sp. MB09-C3 (Prokaryotes > Bacteria > Clostridia > Proteiniborus)
Projected from a reference pathway through KEGG orthologs, so not all of it need apply to this organism.
Only part of this genome's gene assignments is listed here.
Class: Metabolism > Metabolism of other amino acids

Reactions:
* L-Aspartate => L-Asparagine. ATP + L-Aspartate + Ammonia <=> AMP + Diphosphate + L-Asparagine (R00483, EC 6.3.1.1). Catalysed by aspartate--ammonia ligase: asnA (QO263_14085).
* 3-Cyano-L-alanine => gamma-Glutamyl-beta-cyanoalanine. 3-Cyano-L-alanine + L-Glutamate <=> gamma-Glutamyl-beta-cyanoalanine + H2O (R03970, EC 2.3.2.2). Catalysed by gamma-glutamyltranspeptidase / glutathione hydrolase: ggt (QO263_16890).
* 3-Aminopropiononitrile => gamma-Glutamyl-beta-aminopropiononitrile. 3-Aminopropiononitrile + L-Glutamate <=> gamma-Glutamyl-beta-aminopropiononitrile + H2O (R03971, EC 2.3.2.2). Catalysed by gamma-glutamyltranspeptidase / glutathione hydrolase: ggt.
* Glycine <=> L-Serine. 5,10-Methylenetetrahydrofolate + Glycine + H2O <=> Tetrahydrofolate + L-Serine (R00945, EC 2.1.2.1). Catalysed by glycine hydroxymethyltransferase: glyA (QO263_11460).
